Cationic antimicrobial peptide (CAMP) resistance - Marinobacter shengliensis
KEGG pathway mshe01503
Organism: Marinobacter shengliensis (Prokaryotes > Bacteria > other Gammaproteobacteria > Marinobacter)
Genes are placed on KEGG's reference pathway by orthology. The organism may not use every step.
Class: Human Diseases > Drug resistance: antimicrobial

Cationic antimicrobial peptides (CAMPs) play an important role in host defense against microbial infection and are key components of the innate immune response. These are found among all classes of life ranging from prokaryotes to humans. In addition to the natural peptides, thousands of synthetic variants have been produced. CAMPs weaken the integrity of the bacterial inner and outer membranes and subsequently kill bacterial cells. On the other hand, bacteria have developed a number of mechanisms against CAMPs. These resistance mechanisms include decreased affinity to CAMPs by substitution of anionic cell surface constituents with cationic molecules; biosynthesis and crosslinking of cell envelope components; external trapping mechanisms that bind or neutralize the CAMPs by direct secretion of proteins, or the release of CAMPs binding molecules from the host cell surface; membrane efflux pumps; and production of peptidases.

## Interactions and regulation (reference wiring, genes placed by orthology)
* cpxA activates cpxR.
* cpxR induces expression of MAALD49_27490 [amiABC], MAALD49_01210 [ldtA_B_C_E], MAALD49_10590 [degP], dsbA and ppiA.
* MAALD49_34320 [acrA]/MAALD49_34700 [acrA]/MAALD49_39050 [acrA] binds MAALD49_34310 [acrB]/MAALD49_34710 [acrB]/MAALD49_39040 [acrB].
* The complex of MAALD49_34320 [acrA]/MAALD49_34700 [acrA]/MAALD49_39050 [acrA] + MAALD49_34310 [acrB]/MAALD49_34710 [acrB]/MAALD49_39040 [acrB] binds MAALD49_07880 [tolC]/MAALD49_11930 [tolC].
* lpxA activates KDO2-lipid A.

## Genes
* cheY (MAALD49_01070): response regulator [K07771]
* cpxA (MAALD49_28390): two-component sensor histidine kinase [K07640; EC 2.7.13.3]
* cpxR (MAALD49_28400): DNA-binding response regulator [K07662]
* MAALD49_27490: N-acetylmuramoyl-L-alanine amidase [K01448; EC 3.5.1.28]
* MAALD49_01210: hypothetical protein [K19236]
* MAALD49_10590: serine peptidase [K04771; EC 3.4.21.107]
* dsbA (MAALD49_35500): thiol:disulfide interchange protein DsbA [K03673; EC 1.8.4.15]
* ppiA (MAALD49_21660): peptidyl-prolyl cis-trans isomerase A [K03767; EC 5.2.1.8]
* MAALD49_34320: hemolysin D [K03585]
* MAALD49_34700: resistance-nodulation-cell division efflux membrane fusion protein [K03585]
* MAALD49_39050: MexH family multidrug efflux RND transporter periplasmic adaptor subunit [K03585]
* MAALD49_34310: multidrug efflux RND transporter permease subunit [K18138]
* MAALD49_34710: acriflavine resistance protein B [K18138]
* MAALD49_39040: multidrug transporter [K18138]
* MAALD49_07880: hypothetical protein [K12340]
* MAALD49_11930: membrane protein [K12340]
* lpxA (MAALD49_24860): acyl-[acyl-carrier-protein]--UDP-N-acetylglucosamine O-acyltransferase [K00677; EC 2.3.1.129]
